DNA replication in Corynebacterium halotolerans YIM 70093 = DSM 44683

Class: Genetic information processing. Proteins placed by automatic annotation (unreviewed entries).

Member: ribonucleoside-diphosphate reductase (EC 1.17.4.1). Genes: A605_05165 (M1MWD6), A605_11645 (M1NV05)
  a 2'-deoxyribonucleoside 5'-diphosphate + [thioredoxin]-disulfide + H2O = a ribonucleoside 5'-diphosphate + [thioredoxin]-dithiol [RHEA:23252]
